Aromatic Compounds Degradation, Phenylacetyl CoA Catabolom in Limnobacter thiooxidans
Subsystem of Limnobacter_thiooxidans (zimmermann-kogadeeva-group/Practical_Metabolic_modelling), a genome-scale metabolic model of Limnobacter thiooxidans. It holds 3 reactions and 2 genes.
The model file names no subsystems; reactions are grouped by the subsystem or pathway that their identifiers have in BiGG, VMH, KEGG or MetaCyc, so a group may be only a fragment of its pathway.

reaction | equation | compartment | EC | gene rule | PMID
CYO4pp: Cytochrome c reductase  pqq dependent | 2 Ferricytochrome c C42H52FeN8O6S2 [cytosol] + Reduced pyrroloquinoline-quinone [periplasm] => 2 Ferrocytochrome c C42H53FeN8O6S2 [cytosol] + Pyrroloquinoline-quinone [periplasm] | several | - | contig_1_821 | -
GLYCOLDHpp: Glycol dehydrogenase  forward rxn  ethanol   acetaldehyde | Glycol + Pyrroloquinoline-quinone + H+ => Glycolaldehyde + Reduced pyrroloquinoline-quinone | periplasm | - | contig_1_811 | -
PEAOpp: PhenylethylalcoholPQQ oxidoreductase | Phenylethyl alcohol + Pyrroloquinoline-quinone + H+ => Phenylacetaldehyde + Reduced pyrroloquinoline-quinone | periplasm | - | contig_1_811 | -

Genes: contig_1_821, contig_1_811